DTTP biosynthesis in Sylvietta virens

Class: Pyrimidine metabolism. Proteins placed by automatic annotation (unreviewed entries).

Member: thymidylate synthase (EC 2.1.1.45). Genes: Tyms (SYLVIR_R10365, A0A7L0KQE3)
  dUMP + (6R)-5,10-methylene-5,6,7,8-tetrahydrofolate = 7,8-dihydrofolate + dTMP [RHEA:12104]
